MapMan bin: Carbohydrate metabolism > starch metabolism > degradation > hydrolysis and phosphorolysis > amylase activities
Species: Solanum lycopersicum
Database: MapMan bin assignment (MapMan store resource 539)
Identifier: 3.2.3.3.1
Parent bin: Carbohydrate metabolism > starch metabolism > degradation > hydrolysis and phosphorolysis
Child terms with annotated genes: Carbohydrate metabolism > starch metabolism > degradation > hydrolysis and phosphorolysis > amylase activities > alpha amylase (5); Carbohydrate metabolism > starch metabolism > degradation > hydrolysis and phosphorolysis > amylase activities > beta amylase (4)

Carbohydrate metabolism > starch metabolism > degradation > hydrolysis and phosphorolysis > amylase activities > alpha amylase (5):
Solyc04g078930, Solyc02g066950, LOC101254670, LOC101250886, LOC101257661

Carbohydrate metabolism > starch metabolism > degradation > hydrolysis and phosphorolysis > amylase activities > beta amylase (4):
BAM1 bmy3 Solyc08g007130 Solyc08g077530
